Hydrogen sulfide biosynthesis in Thermococcus barossii

Class: Sulfur metabolism. Proteins placed by automatic annotation (unreviewed entries).

Sub-pathway: sulfite from sulfate
Step 1 of 3: sulfate adenylyltransferase (EC 2.7.7.4). Genes: sat (A3L01_09435, A0A2Z2MIM3)
  sulfate + ATP + H(+) = adenosine 5'-phosphosulfate + diphosphate [RHEA:18133]
Step 2 of 3: adenylyl-sulfate kinase (EC 2.7.1.25). Genes: cysC (A3L01_09420, A0A2Z2MG02)
  adenosine 5'-phosphosulfate + ATP = 3'-phosphoadenylyl sulfate + ADP + H(+) [RHEA:24152]
